Pathway: Carbapenem biosynthesis - Microbispora hainanensis
KEGG pathway mhai00332
Organism: Microbispora hainanensis (Prokaryotes > Bacteria > Actinomycetota > Microbispora)
Derived from the reference map by orthology, which does not show that the pathway is active here.
Class: Metabolism > Biosynthesis of other secondary metabolites

Carbapenems are broad-spectrum beta-lactam antibiotics, which are often considered as the antibiotics of last resort. A naturally occurring carbapenem, thienamycin, was first discovered in Streptomyces cattleya. This diagram shows how a simple carbapenem, carbapenem-3-carboxylate, is synthesized from malonyl-CoA and pyrroline-5-carboxylate. For structurally complex carbapenems, such as thienamycin, olivanic acid, epi-thienamycin and carbapenems of the OA-6129 group, uncertainty remains about the mechanism and timing for the inversion of the C-5 carbapenam bridgehead, the desaturation of the C-2/C-3 bond and the attachment of the C-2 and C-6 side chains.

Reactions
  L-Glutamate => L-Glutamyl 5-phosphate. ATP + L-Glutamate <=> ADP + L-Glutamyl 5-phosphate (R00239, EC 2.7.2.11). Catalysed by glutamate 5-kinase: proB (OHB01_39805).
  L-Glutamyl 5-phosphate => L-Glutamate 5-semialdehyde. L-Glutamate 5-semialdehyde + Orthophosphate + NADP+ <=> L-Glutamyl 5-phosphate + NADPH + H+ (R03313, EC 1.2.1.41). Catalysed by glutamate-5-semialdehyde dehydrogenase: OHB01_39800.
  Pantetheine 4'-phosphate => Pantetheine. Pantetheine 4'-phosphate + H2O <=> Pantetheine + Orthophosphate (R10748, EC 3.1.3.110). Catalysed by 4'-phosphopantetheine phosphatase: OHB01_17775.
